Gut microbiome atlas model msp_0758: Glycine, serine and threonine metabolism
Organism: unclassified Lachnospiraceae (metagenomic species pangenome msp_0758)
15 reactions.
The model file names no subsystems; reactions are grouped by the subsystem or pathway that their identifiers have in BiGG, VMH, KEGG or MetaCyc, so a group may be only a fragment of its pathway.

reaction | equation | compartment | EC | gene rule | PMID
ATP:L-aspartate 4-phosphotransferase | ATP + L-Aspartate + H+ <=> ADP + 4-Phospho-L-aspartate | cytosol | 2.7.2.4 | - | -
L-Aspartate-4-semialdehyde:NADP+ oxidoreductase (phosphorylating) | NADP + Phosphate + L-Aspartate4-semialdehyde <=> NADPH + 4-Phospho-L-aspartate | cytosol | 1.2.1.11 | - | -
Sarcosine:oxygen oxidoreductase (demethylating) | H2O + O2 + Sarcosine => H2O2 + Glycine + Formaldehyde | cytosol | 1.5.3.1 | - | -
Glycine:2-oxoglutarate aminotransferase | 2-Oxoglutarate + Glycine <=> L-Glutamate + Glyoxalate | cytosol | 2.6.1.4 | - | -
3-Phosphoserine:2-oxoglutarate aminotransferase | 2-Oxoglutarate + phosphoserine <=> L-Glutamate + 3-Phosphonooxypyruvate | cytosol | 2.6.1.52 | - | -
3-Phospho-D-glycerate:NAD+ 2-oxidoreductase | NADH + H+ + 3-Phosphonooxypyruvate => NAD + 3-Phosphoglycerate | cytosol | 1.1.1.95 | - | -
L-Threonine acetaldehyde-lyase | Glycine + Acetaldehyde => L-Threonine | cytosol | 4.1.2.5 | - | -
L-threonine ammonia-lyase | L-Threonine => NH3 + 2-Oxobutyrate | cytosol | 4.3.1.19 | - | -
L-Cystathionine Lysteine-lyase (deaminating) | H2O + Cystathionine <=> NH3 + L-Cysteine + 2-Oxobutyrate | cytosol | 4.4.1.1 | - | -
5,10-Methylenetetrahydrofolate:glycine hydroxymethyltransferase | H2O + Glycine + 5-10-Methylenetetrahydrofolate <=> L-Serine + Tetrahydrofolate | cytosol | 2.1.2.1 | - | -
L-serine ammonia-lyase | L-Serine => NH3 + Pyruvate | cytosol | 4.2.1.13, 4.3.1.15, 4.3.1.17, 4.3.1.19 | - | -
L-Serine hydro-lyase (adding indoleglycerol-phosphate) | L-Serine + Indoleglycerol phosphate => H2O + L-Tryptophan + Glyceraldehyde3-phosphate | cytosol | 4.2.1.20 | - | -
O-Phospho-L-homoserine phospho-lyase (adding water) | H2O + O-Phospho-L-homoserine => Phosphate + H+ + L-Threonine | cytosol | 4.2.3.1, 4.2.99.2 | - | -
L-Allothreonine acetaldehyde-lyase | L-Allothreonine => Glycine + Acetaldehyde | cytosol | 4.1.2.5 | - | -
dihydrolipoylprotein:NAD+ oxidoreductase | NAD + Dihydrolipolprotein <=> NADH + H+ + Lipoylprotein | cytosol | 1.8.1.4 | - | -